Organism: Xylella fastidiosa M23. Proteins placed by automatic annotation (unreviewed entries).

Member: Kdo2-lipid IVA acyltransferase (EC 2.3.1.241). Genes: lpxL (XfasM23_0070, B2I6A3)
  an alpha-Kdo-(2->4)-alpha-Kdo-(2->6)-lipid IVA + a fatty acyl-[ACP] = an alpha-Kdo-(2->4)-alpha-Kdo-(2->6)-(acyl)-lipid IVA + holo-[ACP] [RHEA:69396]

Pathway: lipopolysaccharide biosynthesis (bacterial outer membrane biogenesis) in Xylella fastidiosa M23.
